C4 photosynthetic carbon assimilation cycle, NADP-ME type

Organism: Aquilegia coerulea
Source: AcoeruleaCyc enzyme list, placed on PMN pathways by enzyme name (computationally predicted pathway/genome database)

Steps:
1. pyruvate + phosphate + ATP <=> H+ + phosphoenolpyruvate + AMP + diphosphate (EC 2.7.9.1; PYRUVATEORTHOPHOSPHATE-DIKINASE-RXN)
   enzyme: pyruvate phosphate dikinase, encoded by Aqcoe2G322600
   follows step 6, 5
2. phosphoenolpyruvate + hydrogen carbonate => phosphate + oxaloacetate (EC 4.1.1.31; PEPCARBOX-RXN)
   enzyme: phosphoenolpyruvate carboxylase, encoded by Aqcoe1G226300, Aqcoe6G279900, Aqcoe6G280000, Aqcoe3G391100, Aqcoe3G053800, Aqcoe4G003100, Aqcoe4G046500, Aqcoe4G046800, Aqcoe3G130000
3. H+ + NADPH + oxaloacetate <=> (S)-malate + NADP+ (EC 1.1.1.82; MALATE-DEHYDROGENASE-NADP+-RXN)
   enzyme: malate dehydrogenase (NADP), encoded by Aqcoe2G248900, Aqcoe3G185600, Aqcoe7G148700, Aqcoe7G408300, Aqcoe7G408500, Aqcoe1G125900
4. (S)-malate => (S)-malate [out] (TRANS-RXN-374)
   no enzyme is linked to this step in the database
5. (S)-malate + NADP+ => pyruvate + CO2 + NADPH (EC 1.1.1.40; MALIC-NADP-RXN)
   enzyme: malate dehydrogenase, encoded by Aqcoe5G412100, Aqcoe2G248900, Aqcoe2G373500, Aqcoe5G219500, Aqcoe5G412200, Aqcoe3G185600, Aqcoe4G058500, Aqcoe3G340100, Aqcoe7G148700, Aqcoe7G408300, Aqcoe7G408500, Aqcoe1G283200, Aqcoe1G125900
   follows step 3
6. pyruvate [in] => pyruvate [out] (TRANS-RXN0-570; location: inner membrane (sensu Gram-negative Bacteria))
   no enzyme is linked to this step in the database
7. hydrogen carbonate + H+ <=> CO2 + H2O (EC 4.2.1.1; RXN0-5224)
   enzyme: carbonic anhydrase, encoded by Aqcoe1G444600, Aqcoe1G139200, Aqcoe0090s0001, Aqcoe2G108500, Aqcoe2G025800, Aqcoe2G026000, Aqcoe2G211700, Aqcoe6G154000, Aqcoe3G122000, Aqcoe4G161400, Aqcoe4G157000, Aqcoe1G128100, Aqcoe1G139300

Genes (36): Aqcoe2G322600, Aqcoe1G226300, Aqcoe6G279900, Aqcoe6G280000, Aqcoe3G391100, Aqcoe3G053800, Aqcoe4G003100, Aqcoe4G046500, Aqcoe4G046800, Aqcoe3G130000, Aqcoe2G248900, Aqcoe3G185600, Aqcoe7G148700, Aqcoe7G408300, Aqcoe7G408500, Aqcoe1G125900, Aqcoe5G412100, Aqcoe2G373500, Aqcoe5G219500, Aqcoe5G412200, Aqcoe4G058500, Aqcoe3G340100, Aqcoe1G283200, Aqcoe1G444600, Aqcoe1G139200, Aqcoe0090s0001, Aqcoe2G108500, Aqcoe2G025800, Aqcoe2G026000, Aqcoe2G211700, Aqcoe6G154000, Aqcoe3G122000, Aqcoe4G161400, Aqcoe4G157000, Aqcoe1G128100, Aqcoe1G139300

Identifier: PWY-241
Synonyms: PCA cycle; C4 photosynthesis
Pathway class: Photosynthesis
Expected taxonomic range: Embryophyta
Evidence in the reference record: computational

Summary (from the reference record of this pathway):
RUBISCO (ribulose bisphosphate carboxylase/oxygenase) has both carboxylase (photosynthetic CO2 fixation) and oxygenase (photorespiration) activity. The carboxylase activity requires high CO2/O2 ratio to fix CO2, whereas the oxygenase activity acts at a decreased CO2/O2 ratio. At the time of RUBISCO's first evolution, atmospheric CO2 concentration was very high and favored carboxylase activity. However, later in evolution, atmospheric O2 began to rise and RUBISCO oxygenase activity increased while carboxylase activity decreased. At current CO2 levels, photorespiration can reduce photosynthesis by more than 40%. C4 plants have evolved to response to lowered CO2 level. The C4 photosynthetic carbon assimilation cycle transports CO2 from mesophyll cells to bundle sheath cells via C4 acids and generates a much higher concentration of CO2 in the bundle sheath cells. The result is a suppression of photorespiration and the maximization of photosynthesis. There are three variations of the C4 photosynthetic carbon assimilation cycle. Here the presented one is the so-called NADP-ME (NADP-malic enzyme) variant, found in major C4 crops such as maize, sorghum, and sugar cane.
